Enzyme classification > EC_3 hydrolases > EC_3.5 hydrolase acting on carbon-nitrogen bond, other than peptide bond
Beta vulgaris, MapMan bin assignment (PLAZA 5.0)

Identifier: 50.3.5
Parent bin: Enzyme classification > EC_3 hydrolases

Genes assigned to this bin (3):
- EL10Ac4g09389
- EL10Ac3g06452
- EL10Ac9g21555
